Glycosphingolipid biosynthesis - ganglio series - Pieris brassicae (large cabbage white)
KEGG pathway pbx00604
Organism: Pieris brassicae (large cabbage white) (Eukaryotes > Animals > Insects > Lepidoptera)
Genes are placed on KEGG's reference pathway by orthology. The organism may not use every step.
Class: Metabolism > Glycan biosynthesis and metabolism

[Reactions]
  GM2 => GM3. GM2 + H2O <=> GM3 + N-Acetyl-D-galactosamine (R06004, EC 3.2.1.52). Catalysed by hexosaminidase: Hexo2 (123711825), 123716128, 123716129, 123716130, Hexo1 (123720031).

[Other genes on the map]
  123710506: acetyl-coenzyme A transporter 1 [K03372; EC 2.3.1.-]
